# DNA replication - Cenarchaeum symbiosum
KEGG pathway csy03030
Organism: Cenarchaeum symbiosum (Prokaryotes > Archaea > Nitrososphaerota > Cenarchaeum)
Projected from a reference pathway through KEGG orthologs, so not all of it need apply to this organism.
Class: Genetic Information Processing > Replication and repair

A complex network of interacting proteins and enzymes is required for DNA replication. Generally, DNA replication follows a multistep enzymatic pathway. At the DNA replication fork, a DNA helicase (DnaB or MCM complex) precedes the DNA synthetic machinery and unwinds the duplex parental DNA in cooperation with the SSB or RPA. On the leading strand, replication occurs continuously in a 5 to 3 direction, whereas on the lagging strand, DNA replication occurs discontinuously by synthesis and joining of short Okazaki fragments. In prokaryotes, the leading strand replication apparatus consists of a DNA polymerase (pol III core), a sliding clamp (beta), and a clamp loader (gamma delta complex). The DNA primase (DnaG) is needed to form RNA primers. Normally, during replication of the lagging-strand DNA template, an RNA primer is removed either by an RNase H or by the 5 to 3 exonuclease activity of DNA pol I, and the DNA ligase joins the Okazaki fragments. In eukaryotes, three DNA polymerases (alpha, delta, and epsilon) have been identified. DNA primase forms a permanent complex with DNA polymerase alpha. PCNA and RFC function as a clamp and a clamp loader. FEN 1 and RNase H1 remove the RNA from the Okazaki fragments and DNA ligase I joins the DNA.

## Genes
* CENSYa_0163: bacterial-type DNA primase [K02316; EC 2.7.7.101]
* CENSYa_0146: bacterial-type DNA primase [K02316; EC 2.7.7.101]
* CENSYa_0148: bacterial-type DNA primase [K02316; EC 2.7.7.101]
* CENSYa_0129: bacterial-type DNA primase [K02316; EC 2.7.7.101]
* CENSYa_0020: ribonuclease HI [K03469; EC 3.1.26.4]
* CENSYa_0559: ribonuclease HII [K03470; EC 3.1.26.4]
* CENSYa_1180: DNA polymerase elongation subunit (family B) [K02319; EC 2.7.7.7]
* CENSYa_1840: archaeal DNA polymerase II, small subunit/DNA polymerase delta, subunit B [K02323; EC 2.7.7.7]
* CENSYa_1827: archaeal DNA polymerase II, large subunit [K02322; EC 2.7.7.7]
* CENSYa_1723: Cdc46/Mcm DNA replication licensing factor ATPase [K10726; EC 5.6.2.3]
* CENSYa_1927: eukaryotic-type DNA primase, catalytic (small) subunit [K02683; EC 2.7.7.102]
* CENSYa_1926: eukaryotic-type DNA primase, large subunit [K18882]
* CENSYa_1422: DNA polymerase sliding clamp subunit (PCNA) [K04802]
* CENSYa_1725: replication factor C small subunit [K04801]
* CENSYa_1654: replication factor C/ATPase involved in DNA replication [K04800]
* CENSYa_0270: 5'-3' exonuclease [K04799; EC 3.1.-.-]
* CENSYa_1021: ATP-dependent DNA ligase [K10747; EC 6.5.1.1, 6.5.1.6, 6.5.1.7]
